Pathway: Carbon fixation in photosynthetic organisms - Chitinirhabdus sediminis
KEGG pathway cses00710
Organism: Chitinirhabdus sediminis (Prokaryotes > Bacteria > Betaproteobacteria > Chitinirhabdus)
Genes are placed on KEGG's reference pathway by orthology. The organism may not use every step.
Only part of this genome's gene assignments is listed here.
Class: Metabolism > Energy metabolism

## Reactions
  3-Phospho-D-glyceroyl phosphate => D-Glyceraldehyde 3-phosphate. D-Glyceraldehyde 3-phosphate + Orthophosphate + NAD+ <=> 3-Phospho-D-glyceroyl phosphate + NADH + H+ (R01061, EC 1.2.1.12). Catalysed by glyceraldehyde 3-phosphate dehydrogenase (phosphorylating): gap (ACTSKR_13675).
